Citric Acid Cycle in Leucobacter chromiiresistens JG 31
Subsystem of EMBL GEMs Leucobacter chromiiresistens JG 31, a genome-scale metabolic model of Leucobacter chromiiresistens JG 31. It holds 15 reactions and 17 genes.
The model file names no subsystems; reactions are grouped by the subsystem or pathway that their identifiers have in BiGG, VMH, KEGG or MetaCyc, so a group may be only a fragment of its pathway.

1. Oxoglutarate dehydrogenase (dihydrolipoamide S-succinyltransferase), EC 2.3.1.61
   CoA + S Succinyldihydrolipoamide => Succinyl-CoA + Dihydrolipoamide  (cytosol)
   Genes: WP_010155642.1 or WP_010157131.1

2. Succinyl-CoA synthetase (ADP-forming), EC 6.2.1.5
   ATP + CoA + Succinate <=> ADP + Phosphate + Succinyl-CoA  (cytosol)
   Genes: WP_010156460.1 and WP_010156461.1

3. Fumarate reductase, EC 1.3.99.1
   2-Demethylmenaquinol 8 + Fumarate => 2-Demethylmenaquinone 8 + Succinate  (cytosol)
   Genes: (WP_010156014.1 and WP_010156015.1 and WP_010156016.1 and WP_010156017.1) or (WP_010156014.1 and WP_010156015.1 and WP_010156016.1 and WP_010157653.1)

4. Fumarase, EC 4.2.1.2
   Fumarate + H2O <=> L-Malate  (cytosol)
   Genes: WP_050803143.1

5. Malate dehydrogenase, EC 1.1.1.37
   L-Malate + NAD+ <=> H+ + NADH + Oxaloacetate  (cytosol)
   Genes: WP_010156719.1

6. Citrate synthase, EC 2.3.3.3
   Acetyl-CoA + H2O + Oxaloacetate => Citrate + CoA + H+  (cytosol)
   Genes: WP_010156682.1 or WP_010156699.1

7. Aconitase, EC 4.2.1.3
   Citrate <=> Isocitrate  (cytosol)
   Genes: WP_010157146.1

8. Aconitase (half-reaction B, Isocitrate hydro-lyase), EC 4.2.1.3
   Cis-Aconitate + H2O <=> Isocitrate  (cytosol)
   Genes: WP_010157146.1

9. Isocitrate dehydrogenase (NADP), EC 1.1.1.42
   Isocitrate + NADP+ <=> 2-Oxoglutarate + CO2 + NADPH  (cytosol)
   Genes: WP_010155029.1

10. 2 oxoglutarate decarboxylase, EC 4.1.1.71
   2-Oxoglutarate + H+ => CO2 + Succinic semialdehyde  (cytosol)
   Genes: WP_010156484.1

11. Aconitase (half-reaction A, Citrate hydro-lyase), EC 4.2.1.3
   Citrate <=> Cis-Aconitate + H2O  (cytosol)
   Genes: WP_010157146.1

12. Malate dehydrogenase (ubiquinone 8 as acceptor)
   L-Malate + Ubiquinone-8 => Oxaloacetate + Ubiquinol-8  (cytosol)
   Genes: WP_029608028.1

13. Malate dehydrogenase (menaquinone 8 as acceptor)
   L-Malate + Menaquinone 8 => Menaquinol 8 + Oxaloacetate  (cytosol)
   Genes: WP_029608028.1

14. Fumarate reductase
   Fumarate + Menaquinol 8 => Menaquinone 8 + Succinate  (cytosol)
   Genes: (WP_010156014.1 and WP_010156015.1 and WP_010156016.1 and WP_010156017.1) or (WP_010156014.1 and WP_010156015.1 and WP_010156016.1 and WP_010157653.1)

15. Succinate dehydrogenase, EC 1.3.5.1
   FADH2 + Fumarate => FAD + Succinate  (cytosol)
   Genes: (WP_010156014.1 and WP_010156015.1 and WP_010156016.1 and WP_010156017.1) or (WP_010156014.1 and WP_010156015.1 and WP_010156016.1 and WP_010157653.1)

Genes: WP_010157146.1, WP_010155642.1, WP_010157131.1, WP_010156682.1, WP_010156699.1, WP_010156014.1, WP_010156015.1, WP_010156016.1, WP_010156017.1, WP_010157653.1, WP_050803143.1, WP_010155029.1, WP_010156719.1, WP_029608028.1, WP_010156484.1, WP_010156460.1, WP_010156461.1